One carbon pool by folate - Natrarchaeobaculum sulfurireducens AArc-Mg
KEGG pathway nag00670
Organism: Natrarchaeobaculum sulfurireducens AArc-Mg (Prokaryotes > Archaea > Methanobacteriota > Natrarchaeobaculum)
Genes are placed on KEGG's reference pathway by orthology. The organism may not use every step.
Class: Metabolism > Metabolism of cofactors and vitamins

[C1-unit interconversion, prokaryotes (module M00140, complete in this genome)]
Step 1: Tetrahydrofolate <=> 5,10-Methylenetetrahydrofolate. 5,10-Methylenetetrahydrofolate + Glycine + H2O <=> Tetrahydrofolate + L-Serine (R00945, EC 2.1.2.1). Catalysed by glycine hydroxymethyltransferase: AArcMg_1671.
Step 2: 5,10-Methylenetetrahydrofolate <=> 5,10-Methenyltetrahydrofolate. 5,10-Methylenetetrahydrofolate + NADP+ <=> 5,10-Methenyltetrahydrofolate + NADPH (R01220, EC 1.5.1.5). Catalysed by methylenetetrahydrofolate dehydrogenase (NADP+) / methenyltetrahydrofolate cyclohydrolase: AArcMg_1672, AArcMg_0481.
Step 3: 5,10-Methenyltetrahydrofolate <=> 10-Formyltetrahydrofolate. 5,10-Methenyltetrahydrofolate + H2O <=> 10-Formyltetrahydrofolate + H+ (R01655, EC 3.5.4.9). Catalysed by methylenetetrahydrofolate dehydrogenase (NADP+) / methenyltetrahydrofolate cyclohydrolase: AArcMg_1672, AArcMg_0481.
Step 4: 10-Formyltetrahydrofolate <=> Tetrahydrofolate. Tetrahydrofolate + Formate + ATP <=> ADP + Orthophosphate + 10-Formyltetrahydrofolate (R00943, EC 6.3.4.3). Catalysed by formate--tetrahydrofolate ligase: AArcMg_0493, AArcMg_0874.

[Further reactions]
* Tetrahydrofolate <=> 5,10-Methylenetetrahydrofolate. [Protein]-S8-aminomethyldihydrolipoyllysine + Tetrahydrofolate <=> Dihydrolipoylprotein + 5,10-Methylenetetrahydrofolate + Ammonia (R04125, EC 2.1.2.10). Catalysed by glycine cleavage system T protein (aminomethyltransferase): AArcMg_2432, AArcMg_0401.
* 5,10-Methylenetetrahydrofolate <=> Dihydrofolate. dUMP + 5,10-Methylenetetrahydrofolate <=> Dihydrofolate + dTMP (R02101, EC 2.1.1.45). Catalysed by thymidylate synthase: AArcMg_1681.
* Dihydrofolate <=> Tetrahydrofolate. Tetrahydrofolate + NAD+ <=> Dihydrofolate + NADH + H+ (R00936, EC 1.5.1.3). Catalysed by dihydrofolate reductase: AArcMg_1682.
* Dihydrofolate <=> Tetrahydrofolate. Tetrahydrofolate + NADP+ <=> Dihydrofolate + NADPH + H+ (R00939, EC 1.5.1.3). Catalysed by dihydrofolate reductase: AArcMg_1682.
* 5,10-Methylenetetrahydrofolate => 5-Methyltetrahydrofolate. 5-Methyltetrahydrofolate + NAD+ <=> 5,10-Methylenetetrahydrofolate + NADH + H+ (R07168, EC 1.5.1.54). Catalysed by methylenetetrahydrofolate reductase (NADH): AArcMg_0479.
* 5,10-Methenyltetrahydrofolate => Folinic acid. Folinic acid <=> 5,10-Methenyltetrahydrofolate + H2O (R02300, EC 2.1.2.10). Catalysed by glycine cleavage system T protein (aminomethyltransferase): AArcMg_2432, AArcMg_0401.
* Folinic acid => 5,10-Methenyltetrahydrofolate. ATP + Folinic acid + H+ <=> ADP + Orthophosphate + 5,10-Methenyltetrahydrofolate (R02301, EC 6.3.3.2). Catalysed by 5-formyltetrahydrofolate cyclo-ligase: AArcMg_0634.
* 5,10-Methenyltetrahydrofolate => Tetrahydrofolate. 5'-Phosphoribosylglycinamide + 5,10-Methenyltetrahydrofolate + H2O <=> 5'-Phosphoribosyl-N-formylglycinamide + Tetrahydrofolate (R04326, EC 2.1.2.2). Catalysed by phosphoribosylglycinamide/phosphoribosylaminoimidazolecarboxamide formyltransferase: AArcMg_0618.
* 10-Formyltetrahydrofolate => Tetrahydrofolate. 10-Formyltetrahydrofolate + H2O <=> Formate + Tetrahydrofolate (R00944, EC 3.5.1.10). Catalysed by formyltetrahydrofolate deformylase: AArcMg_3400.
* 10-Formyltetrahydrofolate => Tetrahydrofolate. L-Methionyl-tRNA + 10-Formyltetrahydrofolate <=> Tetrahydrofolate + N-Formylmethionyl-tRNA (R03940, EC 2.1.2.9). Catalysed by methionyl-tRNA formyltransferase: AArcMg_0816.
* 10-Formyltetrahydrofolate <=> Tetrahydrofolate. 10-Formyltetrahydrofolate + 5'-Phosphoribosylglycinamide <=> Tetrahydrofolate + 5'-Phosphoribosyl-N-formylglycinamide (R04325, EC 2.1.2.2). Catalysed by phosphoribosylglycinamide/phosphoribosylaminoimidazolecarboxamide formyltransferase: AArcMg_0618.
* 10-Formyltetrahydrofolate <=> Tetrahydrofolate. 10-Formyltetrahydrofolate + 1-(5'-Phosphoribosyl)-5-amino-4-imidazolecarboxamide <=> Tetrahydrofolate + 1-(5'-Phosphoribosyl)-5-formamido-4-imidazolecarboxamide (R04560, EC 2.1.2.3). Catalysed by phosphoribosylglycinamide/phosphoribosylaminoimidazolecarboxamide formyltransferase: AArcMg_0618.
* Folate => Tetrahydrofolate. Tetrahydrofolate + 2 NAD+ <=> Folate + 2 NADH + 2 H+ (R00937, EC 1.5.1.3). Catalysed by dihydrofolate reductase: AArcMg_1682.
* Folate => Tetrahydrofolate. Tetrahydrofolate + 2 NADP+ <=> Folate + 2 NADPH + 2 H+ (R00940, EC 1.5.1.3). Catalysed by dihydrofolate reductase: AArcMg_1682.
* Folate <=> Dihydrofolate. Dihydrofolate + NAD+ <=> Folate + NADH + H+ (R02235, EC 1.5.1.3). Catalysed by dihydrofolate reductase: AArcMg_1682.
* Folate <=> Dihydrofolate. Dihydrofolate + NADP+ <=> Folate + NADPH + H+ (R02236, EC 1.5.1.3). Catalysed by dihydrofolate reductase: AArcMg_1682.

[Modules complete in this genome]
* C1-unit interconversion, prokaryotes (M00140)
* Glycine cleavage system (M00621)
